Organism: Medicago truncatula
Source: MapMan bin assignment (PLAZA 5.0)

Genes assigned to this bin (1):
- Medtr3g022850

MapMan bin: Cell cycle organisation > mitosis and meiosis > meiotic recombination > meiotic crossover > class II interference-insensitive crossover pathway > MUS81-dependent pathway > MUS81-EME1 Holliday junction cleavage heterodimer > component MUS81
Identifier: 13.3.5.5.2.1.1.1
Parent bin: Cell cycle organisation > mitosis and meiosis > meiotic recombination > meiotic crossover > class II interference-insensitive crossover pathway > MUS81-dependent pathway > MUS81-EME1 Holliday junction cleavage heterodimer
